Organism: Manihot esculenta
Source: MapMan bin assignment (MapMan store resource 540)

Genes assigned to this bin (1):
- LOC110611727 (protein PHOTOSYSTEM I ASSEMBLY 2, chloroplastic)

MapMan bin: Photosynthesis > photophosphorylation > photosystem I > assembly and maintenance > assembly factor (PSA2)
Identifier: 1.1.4.3.7
Parent bin: Photosynthesis > photophosphorylation > photosystem I > assembly and maintenance
